Pyridoxal 5'-phosphate salvage in Acetobacter senegalensis

Class: Cofactor metabolism. Proteins placed by automatic annotation (unreviewed entries).

Sub-pathway: pyridoxal 5'-phosphate from pyridoxine 5'-phosphate
Step 1 of 1: pyridoxal 5'-phosphate synthase (EC 1.4.3.5). Genes: pdxH (ASN_3709, A0A0U5F0U8)
  pyridoxine 5'-phosphate + O2 = pyridoxal 5'-phosphate + H2O2 [RHEA:15149]
  pyridoxamine 5'-phosphate + O2 + H2O = pyridoxal 5'-phosphate + H2O2 + NH4(+) [RHEA:15817]
